LPS lipid A biosynthesis in Marixanthomonas spongiae

Class: Bacterial outer membrane biogenesis. Proteins placed by automatic annotation (unreviewed entries).

Member: UDP-3-O-(3-hydroxymyristoyl)glucosamine N-acyltransferase (EC 2.3.1.191). Genes: lpxD (DDV96_11720, A0A2U0HYB5)
  a UDP-3-O-[(3R)-3-hydroxyacyl]-alpha-D-glucosamine + a (3R)-hydroxyacyl-[ACP] = a UDP-2-N,3-O-bis[(3R)-3-hydroxyacyl]-alpha-D-glucosamine + holo-[ACP] + H(+) [RHEA:53836]
